MapMan bin: Protein modification > glycosylation > N-linked glycosylation > complex N-glycan maturation > beta-1,2-xylosyltransferase
Species: Eucalyptus grandis
Database: MapMan bin assignment (PLAZA 5.0)
Identifier: 18.1.1.6.7
Parent bin: Protein modification > glycosylation > N-linked glycosylation > complex N-glycan maturation

Genes assigned to this bin (2):
- LOC104448163 (beta-1,2-xylosyltransferase)
- LOC104450279 (beta-1,2-xylosyltransferase)
